Organism: Buchnera aphidicola (Anoecia oenotherae). Proteins placed by automatic annotation (unreviewed entries).

Sub-pathway: (R)-lactate from methylglyoxal
Step 2 of 2: hydroxyacylglutathione hydrolase (EC 3.1.2.6). Genes: gloB (D9V65_00985, A0A4D6XZ87)
  an S-(2-hydroxyacyl)glutathione + H2O = a 2-hydroxy carboxylate + glutathione + H(+) [RHEA:21864]

Pathway: methylglyoxal degradation (secondary metabolite metabolism) in Buchnera aphidicola (Anoecia oenotherae).
